1175313.3 (emmamglass/ProbioticsAndWomensHealth): Porphyrin and chlorophyll metabolism
Organism: Rickettsia honei RB
16 reactions and 16 genes.
The model file names no subsystems; reactions are grouped by the subsystem or pathway that their identifiers have in BiGG, VMH, KEGG or MetaCyc, so a group may be only a fragment of its pathway.
Gene identifiers with a prefix, such as kal:KALB_1452, appear to be sequence matches in KEGG and can belong to other species.

- Co2+ + Sirohydrochlorin <-> Cobalt-precorrin 2 + 2 H+ in the cytosol. Anaerobic Cobalt Chelatase (EC 4.99.1.3), encoded by kal:KALB_1452.
- Protoporphyrin + Fe2+ <-> Heme + 2 H+ in the cytosol. FCLT (EC 4.99.1.1), encoded by rsw:MC3_07625.
- Heme + H2O + Farnesyldiphosphate <-> hemeO + PPi + H+ in the cytosol. Heme O Biosynthesis (EC 2.5.1.-), encoded by rco:RC0469.
- L-Glutamate1-semialdehyde <-> 5-Aminolevulinate in the cytosol. (S)-4-Amino-5-oxopentanoate 4,5-aminomutase (EC 5.4.3.8), encoded by ncn:BZZ01_15460.
- 2 5-Aminolevulinate -> Porphobilinogen + 2 H2O + H+ in the cytosol. 5-Aminolevulinate hydro-lyase(adding 5-aminolevulinate and (EC 4.2.1.24), encoded by rsv:Rsl_918.
- H2O + 4 Porphobilinogen -> 4 NH3 + Hydroxymethylbilane in the cytosol. (4-[2-carboxyethyl]-3-[carboxymethyl]pyrrol-2-yl)methyltransferase (hydrolysing) (EC 2.5.1.61, 4.3.1.8), encoded by rri:A1G_04275.
- Hydroxymethylbilane <-> UroporphyrinogenIII + H2O in the cytosol. Hydroxymethylbilane hydro-lyase(cyclizing) (EC 4.2.1.75), encoded by cbj:H04402_00992 or apm:HIMB5_00014090.
- 2 S-Adenosyl-L-methionine + UroporphyrinogenIII <-> Precorrin 2 + 2 S-Adenosyl-homocysteine + H+ in the cytosol. Uroporphyrinogen Methyltransferase (EC 2.1.1.107), encoded by cbj:H04402_00992.
- Precorrin 5 + H2O + S-Adenosyl-L-methionine <-> Precorrin 6A + S-Adenosyl-homocysteine + Acetate + 2 H+ in the cytosol. Precorrin 5 <=> Precorrin 6X (EC 2.1.1.152), encoded by mbry:B1812_16085.
- 4 H+ + UroporphyrinogenIII -> 4 CO2 + CoproporphyrinogenIII in the cytosol. Uroporphyrinogen Iii Decarboxylase (EC 4.1.1.37), encoded by rri:A1G_07520.
- CoproporphyrinogenIII + O2 + 2 H+ -> ProtoporphyrinogenIX + 2 H2O + 2 CO2 in the cytosol. Coproporphyrinogen Iii Oxidase (EC 1.3.3.3), encoded by rco:RC1369.
- 2 S-Adenosyl-L-methionine + CoproporphyrinogenIII <-> 2 CO2 + 2 L-Methionine + ProtoporphyrinogenIX + 2 5'-Deoxyadenosine in the cytosol. Coproporphyrinogen-Iii:S-Adenosyl-L-Methionine Oxidoreductase(Decarboxylating) (EC 1.3.98.3, 1.3.99.22), encoded by aoe:Clos_1230.
- UroporphyrinogenI + 4 H+ -> CoproporphyrinogenI + 4 CO2 in the cytosol. RXN-10642 (EC 4.1.1.37), encoded by rri:A1G_07520.
- O2 + 4 H+ + 4 Fe2+ <-> 4 fe3 + 2 H2O in the cytosol. Ferroxidase, Iron Ii:Oxygen Oxidoreductase (EC 1.16.3.1), encoded by magq:MGMAQ_2172.
- Dimethylbenzimidazole + Nicotinate ribonucleotide <-> H+ + Niacin + alpha-Ribazole 5'-phosphate in the cytosol. CobT (EC 2.4.2.21), encoded by haxi:HAALTHF_42550n or bpsa:BBU_1201.
- alpha-Ribazole 5'-phosphate + H2O -> alpha-Ribazole + Phosphate in the cytosol. alpha-ribazole 5-phosphate phosphatase (EC 3.1.3.73), encoded by kre:GWK63_00375.